16bestgem Scytosiphon promiscuus MALE: naringenin biosynthesis (engineered)
Organism: Scytosiphon promiscuus
3 reactions and 8 genes.

1. 4-Coumarate:CoA ligase (AMP-forming)
   4-coumarate + coenzyme A + ATP -> (E)-4-coumaroyl-CoA + AMP + diphosphate  (cytosol)
   Genes: S_promiscuus_M_contig26_7809_1

2. rxn01178
   3 H+ + 3 malonyl-CoA + (E)-4-coumaroyl-CoA -> naringenin chalcone + 3 CO2 + 4 coenzyme A  (cytosol)
   Genes: (S_promiscuus_M_contig43_13316_1 and S_promiscuus_M_contig26_7604_1) or (S_promiscuus_M_contig24_7053_1) or (S_promiscuus_M_contig8_18061_1) or (S_promiscuus_M_contig43_13316_1 and S_promiscuus_M_contig26_7604_1 and S_promiscuus_M_contig8_18061_1 and S_promiscuus_M_contig24_7053_1)

3. Naringenin chalcone isomerase
   naringenin chalcone -> (2S)-naringenin  (cytosol)
   Genes: (S_promiscuus_M_contig20_5793_1) or (S_promiscuus_M_contig4_12404_1) or (S_promiscuus_M_contig3_9176_1)

Genes: S_promiscuus_M_contig26_7809_1, S_promiscuus_M_contig20_5793_1, S_promiscuus_M_contig4_12404_1, S_promiscuus_M_contig3_9176_1, S_promiscuus_M_contig43_13316_1, S_promiscuus_M_contig26_7604_1, S_promiscuus_M_contig24_7053_1, S_promiscuus_M_contig8_18061_1